Pyruvate fermentation to lactate in Secundilactobacillus pentosiphilus

Class: Fermentation. Proteins placed by automatic annotation (unreviewed entries).

Sub-pathway: (S)-lactate from pyruvate
Step 1 of 1: L-lactate dehydrogenase (EC 1.1.1.27). Genes: ldh (IWT140_02164, A0A1Z5IX63)
  (S)-lactate + NAD(+) = pyruvate + NADH + H(+) [RHEA:23444]
